Organism: Allostigmatella erecta. Proteins placed by automatic annotation (unreviewed entries).

Member: D-alanine--D-alanine ligase (EC 6.3.2.4). Genes: ddl (SAMN05443639_102297, A0A1I0CXU4), ddl (SAMN05443639_102465, A0A1I0DCJ9)
  2 D-alanine + ATP = D-alanyl-D-alanine + ADP + phosphate + H(+) [RHEA:11224]
Member: UDP-N-acetylmuramate dehydrogenase (EC 1.3.1.98). Genes: murB (SAMN05443639_102298, A0A1I0CZ63)
  UDP-N-acetyl-alpha-D-muramate + NADP(+) = UDP-N-acetyl-3-O-(1-carboxyvinyl)-alpha-D-glucosamine + NADPH + H(+) [RHEA:12248]
Member: glutamate racemase (EC 5.1.1.3). Genes: murI (SAMN05443639_102477, A0A1I0DCL4)
  L-glutamate = D-glutamate [RHEA:12813]
Member: UDP-N-acetylmuramoyl-L-alanine--D-glutamate ligase (EC 6.3.2.9). Genes: murD (SAMN05443639_102302, A0A1I0D009)
  UDP-N-acetyl-alpha-D-muramoyl-L-alanine + D-glutamate + ATP = UDP-N-acetyl-alpha-D-muramoyl-L-alanyl-D-glutamate + ADP + phosphate + H(+) [RHEA:16429]
Member: UDP-N-acetylglucosamine 1-carboxyvinyltransferase (EC 2.5.1.7). Genes: murA (SAMN05443639_107141, A0A1I0JC53)
  phosphoenolpyruvate + UDP-N-acetyl-alpha-D-glucosamine = UDP-N-acetyl-3-O-(1-carboxyvinyl)-alpha-D-glucosamine + phosphate [RHEA:18681]
Member: UDP-N-acetylmuramate--L-alanine ligase (EC 6.3.2.8). Genes: murC (SAMN05443639_102299, A0A1I0CYA5)
  UDP-N-acetyl-alpha-D-muramate + L-alanine + ATP = UDP-N-acetyl-alpha-D-muramoyl-L-alanine + ADP + phosphate + H(+) [RHEA:23372]
Member: UDP-N-acetylmuramoyl-L-alanyl-D-glutamate--2,6-diaminopimelate ligase (EC 6.3.2.13). Genes: murE (SAMN05443639_102305, A0A1I0CYY3)
  UDP-N-acetyl-alpha-D-muramoyl-L-alanyl-D-glutamate + meso-2,6-diaminopimelate + ATP = UDP-N-acetyl-alpha-D-muramoyl-L-alanyl-gamma-D-glutamyl-meso-2,6-diaminopimelate + ADP + phosphate + H(+) [RHEA:23676]
Member: peptidoglycan glycosyltransferase (EC 2.4.99.28). Genes: SAMN05443639_102639 (A0A1I0DQE7), rodA (SAMN05443639_103204, A0A1I0F181), SAMN05443639_103644 (A0A1I0G2N5), mtgA (SAMN05443639_106322, A0A1I0IVV7), SAMN05443639_107279 (A0A1I0JH69), mtgA (SAMN05443639_12274, A0A1I0LBM8)
  [GlcNAc-(1->4)-Mur2Ac(oyl-L-Ala-gamma-D-Glu-L-Lys-D-Ala-D-Ala)](n)-di-trans,octa-cis-undecaprenyl diphosphate + beta-D-GlcNAc-(1->4)-Mur2Ac(oyl-L-Ala-gamma-D-Glu-L-Lys-D-Ala-D-Ala)-di-trans,octa-cis-undecaprenyl diphosphate = [GlcNAc-(1->4)-Mur2Ac(oyl-L-Ala-gamma-D-Glu-L-Lys-D-Ala-D-Ala)](n+1)-di-trans,octa-cis-undecaprenyl diphosphate + di-trans,octa-cis-undecaprenyl diphosphate + H(+) [RHEA:23708]
Member: UDP-N-acetylmuramoyl-tripeptide--D-alanyl-D-alanine ligase (EC 6.3.2.10). Genes: murF (SAMN05443639_102304, A0A1I0CY68)
  D-alanyl-D-alanine + UDP-N-acetyl-alpha-D-muramoyl-L-alanyl-gamma-D-glutamyl-meso-2,6-diaminopimelate + ATP = UDP-N-acetyl-alpha-D-muramoyl-L-alanyl-gamma-D-glutamyl-meso-2,6-diaminopimeloyl-D-alanyl-D-alanine + ADP + phosphate + H(+) [RHEA:28374]
Member: phospho-N-acetylmuramoyl-pentapeptide-transferase (EC 2.7.8.13). Genes: mraY (SAMN05443639_102303, A0A1I0CZ49)
  UDP-N-acetyl-alpha-D-muramoyl-L-alanyl-gamma-D-glutamyl-meso-2,6-diaminopimeloyl-D-alanyl-D-alanine + di-trans,octa-cis-undecaprenyl phosphate = di-trans,octa-cis-undecaprenyl diphospho-N-acetyl-alpha-D-muramoyl-L-alanyl-D-glutamyl-meso-2,6-diaminopimeloyl-D-alanyl-D-alanine + UMP [RHEA:28386]
Member: undecaprenyldiphospho-muramoylpentapeptide beta-N-acetylglucosaminyltransferase (EC 2.4.1.227). Genes: murG (SAMN05443639_102300, A0A1I0CZU8)
  di-trans,octa-cis-undecaprenyl diphospho-N-acetyl-alpha-D-muramoyl-L-alanyl-D-glutamyl-meso-2,6-diaminopimeloyl-D-alanyl-D-alanine + UDP-N-acetyl-alpha-D-glucosamine = di-trans,octa-cis-undecaprenyl diphospho-[N-acetyl-alpha-D-glucosaminyl-(1->4)]-N-acetyl-alpha-D-muramoyl-L-alanyl-D-glutamyl-meso-2,6-diaminopimeloyl-D-alanyl-D-alanine + UDP + H(+) [RHEA:31227]
Other members. Genes: murJ (SAMN05443639_101683, A0A1I0AJH5), SAMN05443639_105346 (A0A1I0I9F3), SAMN05443639_10644 (A0A1I0IG90)

Pathway: peptidoglycan biosynthesis (cell wall biogenesis) in Allostigmatella erecta.
